One subsystem of EMBL GEMs Rhodococcus jostii RHA1, a genome-scale metabolic model of Rhodococcus jostii RHA1: 8 reactions and 10 genes.
The model file names no subsystems; reactions are grouped by the subsystem or pathway that their identifiers have in BiGG, VMH, KEGG or MetaCyc, so a group may be only a fragment of its pathway.

- Isocitrate → Glyoxylate + Succinate in the cytosol. Isocitrate lyase (EC 4.1.3.1), encoded by WP_009474796.1.
- Acetyl-CoA + Glyoxylate + H2O → CoA + H+ + L-Malate in the cytosol. Malate synthase (EC 2.3.3.9), encoded by WP_011594112.1.
- L-Malate + NAD+ → CO2 + NADH + Pyruvate in the cytosol. Malic enzyme (NAD) (EC 1.1.1.39), encoded by WP_011598055.1 or WP_011599650.1 or WP_011600588.1.
- L-Malate + NADP+ → CO2 + NADPH + Pyruvate in the cytosol. Malic enzyme (NADP) (EC 1.1.1.40), encoded by WP_011593757.1 or WP_011599650.1 or WP_011600588.1.
- H2O + Diphosphate → H+ + 2 Phosphate in the cytosol. Inorganic diphosphatase (EC 3.6.1.1), encoded by WP_009477470.1 or WP_009479020.1.
- H2O + Inorganic triphosphate → H+ + Phosphate + Diphosphate in the cytosol. Inorganic triphosphatase (EC 3.6.1.25), encoded by WP_009479020.1.
- CO2 + H2O + Phosphoenolpyruvate → H+ + Oxaloacetate + Phosphate in the cytosol. Phosphoenolpyruvate carboxylase (EC 4.1.1.31), encoded by WP_011598878.1.
- ATP + Oxaloacetate → ADP + CO2 + Phosphoenolpyruvate in the cytosol. Phosphoenolpyruvate carboxykinase (EC 4.1.1.49), encoded by WP_009478209.1.

Genes: WP_009474796.1, WP_011594112.1, WP_011598055.1, WP_011599650.1, WP_011600588.1, WP_011593757.1, WP_009477470.1, WP_009479020.1, WP_011598878.1, WP_009478209.1

Subsystem: Anaplerotic Reactions